MapMan bin: Carbohydrate metabolism > nucleotide sugar biosynthesis > GDP-D-mannose biosynthesis > GDP-D-mannose pyrophosphorylase (VTC1)
Species: Schrenkiella parvula
Database: MapMan bin assignment (PLAZA 5.0)
Identifier: 3.13.1.1
Parent bin: Carbohydrate metabolism > nucleotide sugar biosynthesis > GDP-D-mannose biosynthesis

Genes assigned to this bin (3):
- Sp7g28500
- Sp5g06890
- Sp4g22060
